MapMan bin: Protein modification > phosphorylation > protein kinase (TTK)
Species: Setaria viridis
Database: MapMan bin assignment (PLAZA 5.0)
Identifier: 18.4.16
Parent bin: Protein modification > phosphorylation

Genes assigned to this bin (1):
- LOC117840326 (uncharacterized LOC117840326)
